Organism: Secale cereale
Source: MapMan bin assignment (PLAZA 5.0)

Genes assigned to this bin (3):
- GWHGASIY020934
- GWHGASIY034240
- GWHGASIY035346

MapMan bin: Carbohydrate metabolism > plastidial glycolysis > phosphoglycerate mutase
Identifier: 3.12.6
Parent bin: Carbohydrate metabolism > plastidial glycolysis
